Galactose metabolism in Olleya namhaensis

Class: Carbohydrate metabolism. Proteins placed by automatic annotation (unreviewed entries).

Member: UDP-glucose 4-epimerase (EC 5.1.3.2). Genes: SAMN05443431_11058 (A0A1I3SIL2)
  UDP-alpha-D-glucose = UDP-alpha-D-galactose [RHEA:22168]
